Organism: Methanospirillum purgamenti. Proteins placed by automatic annotation (unreviewed entries).

Sub-pathway: D-ribose 5-phosphate from D-ribulose 5-phosphate (non-oxidative stage)
Step 1 of 1: ribose-5-phosphate isomerase (EC 5.3.1.6). Genes: rpiA (KHC33_08680, A0A8E7AUD8)
  aldehydo-D-ribose 5-phosphate = D-ribulose 5-phosphate [RHEA:14657]

Pathway: pentose phosphate pathway (carbohydrate degradation) in Methanospirillum purgamenti.
